# IgSF CAM signaling - Chionomys nivalis (European snow vole)
KEGG pathway cnl04517
Organism: Chionomys nivalis (European snow vole) (Eukaryotes > Animals > Mammals > Rodents)
Genes are placed on KEGG's reference pathway by orthology. The organism may not use every step.
Only part of this genome's gene assignments is listed here.

[Interactions and regulation (reference wiring, genes placed by orthology)]
Nrcam binds Nrcam.
Nrcam activates Plxna1 group (Plxna1, Plxna3, Plxna2, Plxna4), Ank3, Ezr and Kcnq2/Kcnq3.
Ank3 binds Sptbn4 group (Sptbn4, Sptbn1, Sptbn5, Sptan1, Sptbn2).
Ezr binds Actb/Actg1/130875114 [ACTB_G1].
F11r binds F11r.
F11r activates Afdn, Rapgef6/Rapgef2, the complex of Pard3 + Pard6a/Pard6b/Pard6g + Prkci and Tjp2.
Rapgef6/Rapgef2 activates Rap1b.
Afdn activates Rap1b.
Nfasc binds Nrcam.
Cntn1 binds Nrcam.
Gldn binds Nrcam.
Ntn1 binds Dcc.
Dcc activates Ptk2 and Plcg1/Plcg2.
Ptk2 activates Fyn/Src.
Plcg1/Plcg2 activates D-myo-Inositol 1,4,5-trisphosphate.
Ntn1 binds the complex of Unc5b group (Unc5b, Unc5d, Unc5a, Unc5c) + Dcc.
The complex of Unc5b group + Dcc activates Ptpn11.
Src activates the complex of Unc5b group + Dcc by phosphorylation.
Ptk2 activates the complex of Unc5b group + Dcc by phosphorylation.
Itga5/Itgb3 binds F11r.
Itgal/Itgb2 binds F11r.
Jam2/Jam3 binds Jam2.
Jam2 activates the complex of Pard3 + Pard6a/Pard6b/Pard6g + Prkci and Tjp2.
Itga4/Itgb1 binds Jam2.
Jam2/Jam3 binds Jam3.
Jam3 activates the complex of Pard3 + Pard6a/Pard6b/Pard6g + Prkci and Tjp2.
Cxadr binds Jam3.
Itgam/Itgb2 binds Jam3.
L1cam binds L1cam.
L1cam activates Kdr, Fgfr1, the complex of Nrp1 + Plxna1 group, Ank3 and Ezr.
Cntn1 binds L1cam.
Gldn binds Nfasc.
Nfasc activates Ank3, Ezr and Scn8a.
Slit1/Slit2 binds Robo1.
Robo1 activates Abl1.
Robo1 inhibits Akt2/Akt3/Akt1.
Abl1 inhibits Ctnnb1 by phosphorylation.
Akt2/Akt3/Akt1 inhibits Gsk3b by phosphorylation.
Gsk3b inhibits Ctnnb1 by phosphorylation.
Itgax/Itgb2 binds Jam3.
Itga5/Itgb3 binds Jam3.
Igsf5 binds Igsf5.
Igsf5 activates Magi1.
Jam3 binds Cxadr.
Cxadr activates Mpdz, Magi1 and Rapgef6.
Magi1 activates Rap1b.
Rapgef6 activates Rap1b.
Cxadr binds Cxadr.
Nrcam binds Nfasc.
The complex of Cntnap1 + Cntn1 binds Nfasc.
The complex of Wasl + Pak6 group (Pak6, Pak2, Pak3, Pak5) activates Actb/Actg1/130875114 [ACTB_G1].
Esam binds Esam.
Esam activates Magi1.
Clmp binds Clmp.
Cntn1 binds Cntn1.
Cntn1 activates Epb41l3/Epb41l2 and Fyn.
Epb41l3/Epb41l2 binds Sptan1/Sptbn2.
Nfasc binds Cntn1.
L1cam binds Cntn1.
Nrcam binds Cntn1.
Ptprz1 binds Cntn1.
Cntnap1 activates Cntn1.
Slit2 binds Robo1.
Robo1 activates Unc5b group, Cdc42/130867836 [CDC42], Pxn and Git1.
Unc5b group inhibits Kdr.
Git1 inhibits Arf6.
Arf6 activates Rac1.
Pxn inhibits Arf6.
Cdc42/130867836 [CDC42] activates Baiap2.
Baiap2 indirectly activates Actb/Actg1/130875114 [ACTB_G1].
Ptprf binds Ptprf.
Ptprf activates Ppfia2 group (Ppfia2, Ppfia3, Ppfia4, Ppfia1), the complex of Caskin2/Caskin1 + Cask and Trio.
Ppfia2 group activates Erc1, Rims1, Git1 and Grip1/Grip2.
Trio activates Rac1.
Lrrc4b binds Ptprf.
Lrrc4c binds Ptprf.
Cd2ap indirectly activates Nphs2.
Nphs2 activates Trpc6 and Actb/Actg1/130875114 [ACTB_G1].
Magi1/Magi2 activates Actb/Actg1/130875114 [ACTB_G1].
Wasl indirectly activates Arpc5l group (Arpc5l, Arpc5, Arpc4, Arpc3, Arpc1b, Arpc1a, Actr3, Actr3b, Actr2, Arpc2, 130887975 [ARPC5], 130862915 [ARPC3]).
Arpc5l group activates Actb/Actg1/130875114 [ACTB_G1].
Ctnnb1 binds Cdh1.
Mpz binds Mpz.
Mpz activates 130888051 [PMP2] and Pmp22.
Rac1 indirectly activates Ptk2, Bcar1, Pxn and Mylk3/Mylk.
Rac1 activates Msn/Rdx/Ezr and Actn4/Actn1.
Actn4/Actn1 binds Actb/Actg1/130875114 [ACTB_G1].
Msn/Rdx/Ezr binds Actb/Actg1/130875114 [ACTB_G1].
Prkca/Prkcb/Prkcg indirectly activates Mapk12 group (Mapk12, Mapk11, Mapk14, Mapk13), Mapk8/Mapk10/Mapk9 and Mapk1/Mapk3.
Nectin3/Nectin1/Nectin4 binds Nectin1.
Nectin1 activates Afdn.
Afdn activates Ssx2ip, Actn4/Actn1, Sorbs1, Vcl and Cdc42/130867836 [CDC42].
Ssx2ip activates Actb/Actg1/130875114 [ACTB_G1].
Actn4/Actn1 activates Actb/Actg1/130875114 [ACTB_G1].
Cdc42/130867836 [CDC42] indirectly activates Iqgap1.
Rap1b indirectly activates Iqgap1.
Sorbs1 activates Actb/Actg1/130875114 [ACTB_G1].
Vcl activates Actb/Actg1/130875114 [ACTB_G1].
Nectin3/Nectin2 binds Nectin2.
Nectin2 activates Afdn.
GD1b/D-Galactosyl-N-acetyl-D-galactosaminyl-(N-acetylneuraminyl)-D-galactosyl-D-glucosylceramide/N-Acetylneuraminyl-D-galactosyl-N-acetyl-D-galactosaminyl-(N-acetylneuraminyl)-D-galactosyl-D-glucosylceramide binds Mag.
Mag activates Tuba1a group (Tuba1a, Tubb3, Tubb4b, Tubb4a, Tubb1, Tubb2a, Tubb6, Tubb, 130886734 [TUBA], 130869618 [TUBB], 130885652 [TUBB]) and Dynll1 group (Dynll1, Dynll2, 130868247 [DYNLL], 130870999 [DYNLL]).
Sh2d1a activates Fyn/Lck.
Fyn/Lck activates Prkcq and Inpp5d by phosphorylation.
Inpp5d indirectly activates Dok2.
Dok2 indirectly activates Rasa1.
Nectin3 group (Nectin3, Nectin1, Nectin2, Nectin4) binds Nectin3.
Nectin3 activates Afdn.
Nectin1/Nectin4 binds Nectin4.
Nectin4 activates Afdn.
Cadm4/Cadm3/Nectin1 binds Cadm3.
Cadm3 activates Cask, Mpp3/Pals2 and Epb41l3/Epb41l2.
Mpp3/Pals2 indirectly activates Actb/Actg1/130875114 [ACTB_G1].
Cask indirectly activates Actb/Actg1/130875114 [ACTB_G1].
Epb41l3/Epb41l2 indirectly activates Actb/Actg1/130875114 [ACTB_G1].
Fyn activates Plcg1/Plcg2 by phosphorylation.
Plcg1/Plcg2 indirectly activates Calcium cation.
Plcg1/Plcg2 indirectly activates Mapk1/Mapk3.
Grb2 indirectly activates Pik3r2 group (Pik3r2, Pik3r3, Pik3r1, Pik3ca, Pik3cb, Pik3cd).
Pik3r2 group indirectly activates Akt2/Akt3/Akt1.
Akt2/Akt3/Akt1 inhibits Foxo1 by phosphorylation.
Grb2 activates Inpp5d.
Inpp5d indirectly inhibits Map2k1, Pik3r2 group and Traf6.
Vav2/Vav1/Vav3 indirectly activates Plcg1/Plcg2.
Cd28 activates Pik3r2 group and Grb2.
Pik3r2 group indirectly activates Pdpk1.
Pdpk1 indirectly activates Akt2/Akt3/Akt1.

[Genes]
Mylk3 (130863761): myosin-light-chain kinase [K00907; EC 2.7.11.18]
Mylk (130871031): myosin-light-chain kinase [K00907; EC 2.7.11.18]
Pik3ca (130865845): phosphatidylinositol-4,5-bisphosphate 3-kinase catalytic subunit alpha/beta/delta [K00922; EC 2.7.1.153]
Pik3cb (130873443): phosphatidylinositol-4,5-bisphosphate 3-kinase catalytic subunit alpha/beta/delta [K00922; EC 2.7.1.153]
Pik3cd (130883854): phosphatidylinositol-4,5-bisphosphate 3-kinase catalytic subunit alpha/beta/delta [K00922; EC 2.7.1.153]
Plcg1 (130881242): phosphatidylinositol phospholipase C, gamma-1 [K01116; EC 3.1.4.11]
Ctnnb1 (130873966): catenin beta 1 [K02105]
Pik3r2 (130862594): phosphoinositide-3-kinase regulatory subunit alpha/beta/delta [K02649]
Pik3r3 (130883455): phosphoinositide-3-kinase regulatory subunit alpha/beta/delta [K02649]
Pik3r1 (130887180): phosphoinositide-3-kinase regulatory subunit alpha/beta/delta [K02649]
Prkca (130876971): classical protein kinase C alpha type [K02677; EC 2.7.11.13]
Gsk3b (130871057): glycogen synthase kinase 3 beta [K03083; EC 2.7.11.26]
Inpp5d (130870002): phosphatidylinositol-3,4,5-trisphosphate 5-phosphatase 1 [K03084; EC 3.1.3.86]
Traf6 (130881493): TNF receptor-associated factor 6 [K03175; EC 2.3.2.27]
Fga (130865927): fibrinogen alpha chain [K03903]
Fgb (130865936): fibrinogen beta chain [K03904]
Fgg (130865930): fibrinogen gamma chain [K03905]
Pard3 (130863442): partitioning defective protein 3 [K04237]
Rasa1 (130887288): Ras GTPase-activating protein 1 [K04352]
Fgfr1 (130862598): fibroblast growth factor receptor 1 [K04362; EC 2.7.10.1]
Grb2 (130878630): growth factor receptor-bound protein 2 [K04364]
Map2k1 (130872680): mitogen-activated protein kinase kinase 1 [K04368; EC 2.7.12.2]
Mapk1 (130870805): mitogen-activated protein kinase 1/3 [K04371; EC 2.7.11.24]
Mapk3 (130879475): mitogen-activated protein kinase 1/3 [K04371; EC 2.7.11.24]
Rac1 (130871553): Ras-related C3 botulinum toxin substrate 1 [K04392]
130867836: cell division control protein 42 [K04393]
Cdc42 (130883856): cell division control protein 42 [K04393]
Pak2 (130871108): p21-activated kinase 2 [K04410; EC 2.7.11.1]
Mapk8 (130874297): mitogen-activated protein kinase 8/9/10 (c-Jun N-terminal kinase) [K04440; EC 2.7.11.24]
Mapk10 (130875479): mitogen-activated protein kinase 8/9/10 (c-Jun N-terminal kinase) [K04440; EC 2.7.11.24]
Mapk9 (130876768): mitogen-activated protein kinase 8/9/10 (c-Jun N-terminal kinase) [K04440; EC 2.7.11.24]
Mapk12 (130888470): p38 MAP kinase [K04441; EC 2.7.11.24]
Mapk11 (130888694): p38 MAP kinase [K04441; EC 2.7.11.24]
Mapk14 (130890476): p38 MAP kinase [K04441; EC 2.7.11.24]
Mapk13 (130890636): p38 MAP kinase [K04441; EC 2.7.11.24]
Akt2 (130862153): RAC serine/threonine-protein kinase [K04456; EC 2.7.11.1]
Akt3 (130874822): RAC serine/threonine-protein kinase [K04456; EC 2.7.11.1]
Akt1 (130882484): RAC serine/threonine-protein kinase [K04456; EC 2.7.11.1]
App (130871876): amyloid beta A4 protein [K04520]
Il1rap (130871035): interleukin 1 receptor accessory protein [K04723]
Scn8a (130888702): voltage-gated sodium channel type VIII alpha [K04840]
Kcna1 (130875760): potassium voltage-gated channel Shaker-related subfamily A member 1 [K04874]
Kcna2 (130889415): potassium voltage-gated channel Shaker-related subfamily A member 2 [K04875]
Kcna4 (130881373): potassium voltage-gated channel Shaker-related subfamily A member 4 [K04877]
Kcna6 (130884430): potassium voltage-gated channel Shaker-related subfamily A member 6 [K04879]
Kcnq2 (130882118): potassium voltage-gated channel KQT-like subfamily member 2 [K04927]
Kcnq3 (130888560): potassium voltage-gated channel KQT-like subfamily member 3 [K04928]
Trpc6 (130873707): transient receptor potential cation channel subfamily C member 6 [K04969]
Kdr (130875999): kinase insert domain protein receptor [K05098; EC 2.7.10.1]
Ntrk3 (130865219): neurotrophic tyrosine kinase, receptor type 3 [K05101; EC 2.7.10.1]
Baiap2 (130876854): BAI1-associated protein 2 [K05627]
Magi2 (130866925): atrophin-1 interacting protein 1 [K05629]
Magi1 (130887753): atrophin-1 interacting protein 3 (BAI1-associated protein 1) [K05631]
Cdh1 (130863756): cadherin 1, type 1, E-cadherin [K05689]
Actb (130871006): actin beta/gamma 1 [K05692]
130875114: actin beta/gamma 1 [K05692]
Actg1 (130877195): actin beta/gamma 1 [K05692]
Ptprf (130883975): receptor-type tyrosine-protein phosphatase F [K05695; EC 3.1.3.48]
Actn4 (130863952): actinin alpha 1/4 [K05699]
Actn1 (130882344): actinin alpha 1/4 [K05699]
Vcl (130885327): vinculin [K05700]
Afdn (130869344): afadin [K05702]
Fyn (130890613): tyrosine-protein kinase Fyn [K05703; EC 2.7.10.2]
Src (130881201): tyrosine-protein kinase Src [K05704; EC 2.7.10.2]
Itgal (130879350): integrin alpha L [K05718]
Itgb1 (130863484): integrin beta 1 [K05719]
Ptk2 (130888579): focal adhesion kinase 1 [K05725; EC 2.7.10.2]
Bcar1 (130863656): breast cancer anti-estrogen resistance 1 [K05726]
Csk (130872661): C-terminal Src kinase [K05728; EC 2.7.10.4]
Vav2 (130864494): guanine nucleotide exchange factor VAV [K05730]
Vav1 (130875542): guanine nucleotide exchange factor VAV [K05730]
Vav3 (130889637): guanine nucleotide exchange factor VAV [K05730]
Pak3 (130867327): p21-activated kinase 3 [K05733; EC 2.7.11.1]
Pak6 (130881994): p21-activated kinase 6 [K05735; EC 2.7.11.1]
Pak5 (130881301): p21-activated kinase 5 [K05736; EC 2.7.11.1]
Git1 (130877392): G protein-coupled receptor kinase interactor 1 [K05737]
Arpc5l (130864949): actin related protein 2/3 complex, subunit 5 [K05754]
Arpc5 (130874923): actin related protein 2/3 complex, subunit 5 [K05754]
130887975: actin related protein 2/3 complex, subunit 5 [K05754]
Arpc4 (130873571): actin related protein 2/3 complex, subunit 4 [K05755]
130862915: actin related protein 2/3 complex, subunit 3 [K05756]
Arpc3 (130871243): actin related protein 2/3 complex, subunit 3 [K05756]
Arpc1b (130870778): actin related protein 2/3 complex, subunit 1A/1B [K05757]
Arpc1a (130872069): actin related protein 2/3 complex, subunit 1A/1B [K05757]
Arpc2 (130865316): actin related protein 2/3 complex, subunit 2 [K05758]
Pxn (130870992): paxillin [K05760]
Rdx (130872727): radixin [K05762]
Msn (130867770): moesin [K05763]
Lyn (130887933): tyrosine-protein kinase Lyn [K05854; EC 2.7.10.2]
Lck (130883484): lymphocyte cell-specific protein tyrosine kinase [K05856; EC 2.7.10.2]
Plcg2 (130863547): phosphatidylinositol phospholipase C, gamma-2 [K05859; EC 3.1.4.11]
Prkci (130865921): atypical protein kinase C iota type [K06069; EC 2.7.11.13]
Nectin1 (130873254): poliovirus receptor-related protein 1 [K06081]
Ssx2ip (130889621): synovial sarcoma, X breakpoint 2 interacting protein [K06085]
Sorbs1 (130880810): sorbin and SH3 domain containing protein 1 [K06086]
F11r (130874577): junctional adhesion molecule 1 [K06089]
Pard6a (130863578): partitioning defective protein 6 [K06093]
Pard6b (130881309): partitioning defective protein 6 [K06093]
Pard6g (130886669): partitioning defective protein 6 [K06093]
Mpdz (130883962): multiple PDZ domain protein [K06095]
Tjp2 (130879416): tight junction protein 2 [K06098]
Cask (130867196): calcium/calmodulin-dependent serine protein kinase [K06103; EC 2.7.11.1]
Sptan1 (130864397): spectrin alpha, non-erythrocytic (fodrin) [K06114]
Sptbn4 (130865087): spectrin beta, non-erythrocytic 1/4/5 [K06115]
Sptbn1 (130875458): spectrin beta, non-erythrocytic 1/4/5 [K06115]
Sptbn5 (130880992): spectrin beta, non-erythrocytic 1/4/5 [K06115]
Pdpk1 (130877389): 3-phosphoinositide dependent protein kinase-1 [K06276; EC 2.7.11.1]
Itgam (130880284): integrin alpha M [K06461]
Itgax (130880345): integrin alpha X [K06462]
Itgb2 (130862370): integrin beta 2 [K06464]
Cd28 (130869326): CD28 antigen [K06470]
Itga4 (130864706): integrin alpha 4 [K06483]
Itga5 (130889072): integrin alpha 5 [K06484]
Ncam2 (130871775): neural cell adhesion molecule [K06491]
Ncam1 (130872708): neural cell adhesion molecule [K06491]
Itgb3 (130878489): integrin beta 3 [K06493]
Nectin2 (130870362): poliovirus receptor-related protein 2 [K06531]
L1cam (130868125): L1 cell adhesion molecule [K06550]
Nectin3 (130871047): poliovirus receptor-related protein 3 [K06592]
Nectin4 (130874711): poliovirus receptor-related 4 [K06593]
Abl1 (130864440): abelson tyrosine-protein kinase 1 [K06619; EC 2.7.10.2]
Nrp1 (130863439): neuropilin 1 [K06724]
Jam2 (130871830): junctional adhesion molecule 2 [K06735]
Robo1 (130870813): roundabout, axon guidance receptor 1 [K06753]
Nrcam (130882508): neuronal cell adhesion molecule [K06756]
Nfasc (130874331): neurofascin [K06757]
Cntn1 (130888527): contactin 1 [K06759]
Dcc (130886802): deleted in colorectal carcinoma [K06765]
Mpz (130874996): myelin protein zero [K06770]
Mag (130865687): myelin associated glycoprotein [K06771]
Cadm3 (130874701): cell adhesion molecule 3 [K06780]
Cadm4 (130869662): cell adhesion molecule 4 [K06783]
Jam3 (130872461): junctional adhesion molecule 3 [K06785]
Igsf5 (130871837): junctional adhesion molecule 4 [K06786]
Esam (130872386): endothelial cell adhesion molecule [K06787]
Cxadr (130871014): coxsackievirus and adenovirus receptor [K06788]
Clmp (130873613): adipocyte-specific adhesion molecule [K06789]
Plxna1 (130867737): plexin A [K06820]
Plxna3 (130868261): plexin A [K06820]
Plxna2 (130874202): plexin A [K06820]
Plxna4 (130874815): plexin A [K06820]
Slit1 (130879089): slit 1 [K06838]
Slit2 (130875563): slit 2 [K06839]
Ntn1 (130878069): netrin 1 [K06843]
Foxo1 (130865906): forkhead box protein O1 [K07201]
Ptpn11 (130871063): tyrosine-protein phosphatase non-receptor type 11 [K07293; EC 3.1.3.48]
130886734: tubulin alpha-3 chain-like [K07374]
Tuba1a (130888548): tubulin alpha-1A chain [K07374]
Tubb3 (130863318): tubulin beta [K07375]
Tubb4b (130864466): tubulin beta [K07375]
130869618: tubulin beta [K07375]
Tubb4a (130875510): tubulin beta [K07375]
Tubb1 (130881374): tubulin beta [K07375]
Tubb2a (130885493): tubulin beta [K07375]
130885652: tubulin beta [K07375]
Tubb6 (130886487): tubulin beta [K07375]
Tubb (130890563): tubulin beta [K07375]
Nlgn1 (130865862): neuroligin [K07378]
Nlgn3 (130867717): neuroligin [K07378]
Nlgn2 (130876910): neuroligin [K07378]
Cntnap1 (130877385): contactin associated protein 1 [K07379]
Unc5b (130861953): netrin receptor unc-5 [K07521]
Unc5d (130862923): netrin receptor unc-5 [K07521]
Unc5a (130885578): netrin receptor unc-5 [K07521]
Unc5c (130889605): netrin receptor unc-5 [K07521]
Lrrc4c (130881075): netrin-G1 ligand [K07523]
Rap1b (130866578): Ras-related protein Rap-1B [K07836]
Arf6 (130882598): ADP-ribosylation factor 6 [K07941]
Sh2d1a (130868127): SH2 domain-containing protein 1A [K07990]
Ezr (130870101): ezrin [K08007]
Rapgef2 (130865795): Rap guanine nucleotide exchange factor 2 [K08018]
Rapgef6 (130876919): Rap guanine nucleotide exchange factor 6 [K08020]
Ptprz1 (130871577): receptor-type tyrosine-protein phosphatase zeta [K08114; EC 3.1.3.48]
Trio (130887278): triple functional domain protein [K08810; EC 2.7.11.1]
Ank3 (130861933): ankyrin-3 [K09259]
Myh14 (130868940): myosin heavy chain 9/10/11/14 [K10352]
Myh11 (130876931): myosin heavy chain 9/10/11/14 [K10352]
Myh10 (130877878): myosin heavy chain 9/10/11/14 [K10352]
Myh9 (130888358): myosin heavy chain 9/10/11/14 [K10352]
130868247: dynein light chain LC8-type [K10418]
Dynll1 (130870933): dynein light chain LC8-type [K10418]
130870999: dynein light chain LC8-type [K10418]
Dynll2 (130877517): dynein light chain LC8-type [K10418]
Myl6b (130866354): myosin light chain 6 [K12751]
Myl6 (130866639): myosin light chain 6 [K12751]
Myl9 (130881318): myosin regulatory light chain 9 [K12755]
130885858: myosin regulatory light polypeptide 9-like [K12757]
Cd2ap (130890625): CD2-associated protein [K13738]
Rims1 (130890628): regulating synaptic membrane exocytosis protein 1 [K15291]
Erc1 (130870998): ELKS/RAB6-interacting/CAST family member 1 [K16072]
Lrrc4b (130868962): netrin-G3 ligand [K16360]
Gldn (130873761): gliomedin [K16364]
Iqgap1 (130865178): Ras GTPase-activating-like protein IQGAP1 [K16848]
Actr2 (130875729): actin-related protein 2 [K17260]
Prkcq (130886117): novel protein kinase C theta type [K18052; EC 2.7.11.13]
Nphs2 (130874982): podocin [K18268]
Actr3 (130874780): actin-related protein 3 [K18584]
Actr3b (130876305): actin-related protein 3 [K18584]
Pmp22 (130877554): peripheral myelin protein 22 [K19289]
Prkcb (130879156): classical protein kinase C beta type [K19662; EC 2.7.11.13]
Prkcg (130869888): classical protein kinase C gamma type [K19663; EC 2.7.11.13]
Mtss2 (130863867): metastasis suppressor protein 1 [K20128]
Mtss1 (130888516): metastasis suppressor protein 1 [K20128]
Dok2 (130885003): docking protein 2 [K20234]
Grip1 (130866305): glutamate receptor-interacting protein [K20251]
Grip2 (130877269): glutamate receptor-interacting protein [K20251]
Caskin2 (130876866): CASK-interacting protein [K21952]
Caskin1 (130876879): CASK-interacting protein [K21952]
Wasl (130876924): neural Wiskott-Aldrich syndrome protein [K23612]
Sptbn2 (130879137): spectrin beta, non-erythrocytic 2 [K23932]
Epb41l3 (130866992): band 4.1-like protein 1/2/3 [K23961]
Epb41l2 (130869666): band 4.1-like protein 1/2/3 [K23961]
Mpp3 (130877316): MAGUK p55 subfamily member 3 [K24049]
130888051: myelin P2 protein [K24977]
Slitrk1 (130884937): SLIT and NTRK-like protein 1 [K25832]
Slitrk2 (130867768): SLIT and NTRK-like protein 2 [K25833]
Slitrk3 (130866063): SLIT and NTRK-like protein 3 [K25834]
Slitrk6 (130884954): SLIT and NTRK-like protein 6 [K25837]
Ppfia2 (130866361): liprin-alpha [K26226]
Ppfia3 (130868873): liprin-alpha [K26226]
Ppfia4 (130875045): liprin-alpha [K26226]
Ppfia1 (130880552): liprin-alpha [K26226]
Pals2 (130870358): MAGUK p55 subfamily member 6 [K28619]
